Organism: Methylophilales bacterium HTCC2181. Proteins placed by automatic annotation (unreviewed entries).

Sub-pathway: AMP from ADP
Step 1 of 1: adenylate kinase (EC 2.7.4.3). Genes: adk (MB2181_05980, A0P7U3)
  AMP + ATP = 2 ADP [RHEA:12973]

Pathway: AMP biosynthesis via salvage pathway (purine metabolism) in Methylophilales bacterium HTCC2181.
